MapMan bin: Protein biosynthesis > organelle machinery > plastidial ribosome > small ribosomal subunit proteome > component psRPS10
Species: Tripterygium wilfordii
Database: MapMan bin assignment (PLAZA 5.0)
Identifier: 17.7.2.2.10
Parent bin: Protein biosynthesis > organelle machinery > plastidial ribosome > small ribosomal subunit proteome

Genes assigned to this bin (2):
- TWI39G1010
- TWI38G0785
